Gut microbiome atlas model msp_0614: Reactions with no subsystem (part 3 of 3)
Organism: unclassified Muribaculaceae (metagenomic species pangenome msp_0614)
494 reactions.

reaction | equation | compartment | EC | gene rule | PMID
Phospholipase A2 (phosphatidylethanolamine, n-C12:0) (periplasm) | H2O + phosphatidylethanolamine didodecanoyl -> H+ + ddca + 1-Acyl-sn-glycero-3-phosphoethanolamine dodecanoyl | cytosol | 3.1.1.4 | - | -
Lysophospholipase L1 (2-acylglycerophosphoethanolamine, n-C12:0) (periplasm) | H2O + 1-Acyl-sn-glycero-3-phosphoethanolamine dodecanoyl -> H+ + Glycerophosphoethanolamine + ddca | cytosol | 3.1.1.5 | - | -
Phospholipase A1 (phosphatidate, n-C12:0) (periplasm) | H2O + 1,2-didodecanoyl-sn-glycerol 3-phosphate -> H+ + ddca + 2-dodecanoyl-sn-glycerol 3-phosphate | cytosol | 3.1.1.32 | - | -
Lysophospholipase L2 (2-acylglycerophosphotidate, n-C12:0) | H2O + 2-dodecanoyl-sn-glycerol 3-phosphate -> H+ + Glycerol-3-phosphate + ddca | cytosol | 3.1.1.5 | - | -
Phospholipase A2 (phosphatidate, n-C12:0) (periplasm) | H2O + 1,2-didodecanoyl-sn-glycerol 3-phosphate -> H+ + ddca + 1-dodecanoyl-sn-glycerol 3-phosphate | cytosol | 3.1.1.4 | - | -
1-tetradecanoyl-sn-glycerol 3-phosphate O-acyltransferase (n-C12:0) | Dodecanoyl-ACP + 1-dodecanoyl-sn-glycerol 3-phosphate -> ACP + 1,2-didodecanoyl-sn-glycerol 3-phosphate | cytosol | 2.3.1.51 | - | -
Lysophospholipase L1 (2-acylglycerophosphotidate, n-C12:0) (periplasm) | H2O + 1-dodecanoyl-sn-glycerol 3-phosphate -> H+ + Glycerol-3-phosphate + ddca | cytosol | 3.1.1.5 | - | -
diacylglycerol kinase (n-C14:0) | ATP + 1,2-Diacyl-sn-glycerol ditetradecanoyl -> ADP + 1,2-ditetradecanoyl-sn-glycerol 3-phosphate | cytosol | 2.7.1.107 | - | -
CDP-diacylglycerol synthetase (n-C14:0) | CTP + 1,2-ditetradecanoyl-sn-glycerol 3-phosphate <-> PPi + CDP-1,2-ditetradecanoylglycerol | cytosol | 2.7.7.41 | - | -
Phosphatidylserine syntase (n-C14:0) | L-Serine + CDP-1,2-ditetradecanoylglycerol -> CMP + H+ + phosphatidylserine ditetradecanoyl | cytosol | 2.7.8.8 | - | -
Phosphatidylserine decarboxylase (n-C14:0) | 2 H+ + phosphatidylserine ditetradecanoyl <-> CO2 + phosphatidylethanolamine ditetradecanoyl | cytosol | 4.1.1.65 | - | -
Phospholipase A1 (phosphatidylethanolamine, n-C14:0) (periplasm) | H2O + phosphatidylethanolamine ditetradecanoyl -> H+ + Myristic acid + 2-Acyl-sn-glycero-3-phosphoethanolamine tetradecanoyl | cytosol | 3.1.1.32 | - | -
Lysophospholipase L2 (2-acylglycerophosphoethanolamine, n-C14:0) | H2O + 2-Acyl-sn-glycero-3-phosphoethanolamine tetradecanoyl -> H+ + Glycerophosphoethanolamine + Myristic acid | cytosol | 3.1.1.5 | - | -
Phospholipase A2 (phosphatidylethanolamine, n-C14:0) (periplasm) | H2O + phosphatidylethanolamine ditetradecanoyl -> H+ + Myristic acid + 1-Acyl-sn-glycero-3-phosphoethanolamine tetradecanoyl | cytosol | 3.1.1.4 | - | -
Lysophospholipase L1 (2-acylglycerophosphoethanolamine, n-C14:0) (periplasm) | H2O + 1-Acyl-sn-glycero-3-phosphoethanolamine tetradecanoyl -> H+ + Glycerophosphoethanolamine + Myristic acid | cytosol | 3.1.1.5 | - | -
Phospholipase A1 (phosphatidate, n-C14:0) (periplasm) | H2O + 1,2-ditetradecanoyl-sn-glycerol 3-phosphate -> H+ + Myristic acid + 2-tetradecanoyl-sn-glycerol 3-phosphate | cytosol | 3.1.1.32 | - | -
Lysophospholipase L2 (2-acylglycerophosphotidate, n-C14:0) | H2O + 2-tetradecanoyl-sn-glycerol 3-phosphate -> H+ + Glycerol-3-phosphate + Myristic acid | cytosol | 3.1.1.5 | - | -
Phospholipase A2 (phosphatidate, n-C14:0) (periplasm) | H2O + 1,2-ditetradecanoyl-sn-glycerol 3-phosphate -> H+ + Myristic acid + 1-tetradecanoyl-sn-glycerol 3-phosphate | cytosol | 3.1.1.4 | - | -
1-tetradecanoyl-sn-glycerol 3-phosphate O-acyltransferase (n-C14:0) | Myristoyl-ACP + 1-tetradecanoyl-sn-glycerol 3-phosphate -> ACP + 1,2-ditetradecanoyl-sn-glycerol 3-phosphate | cytosol | 2.3.1.51 | - | -
Lysophospholipase L1 (2-acylglycerophosphotidate, n-C14:0) (periplasm) | H2O + 1-tetradecanoyl-sn-glycerol 3-phosphate -> H+ + Glycerol-3-phosphate + Myristic acid | cytosol | 3.1.1.5 | - | -
myristoyl-1-acylglycerol-3-phosphate O-acyltransferase | Myristoyl-CoA + 1-tetradecanoyl-sn-glycerol 3-phosphate -> CoA + 1,2-ditetradecanoyl-sn-glycerol 3-phosphate | cytosol | 2.3.1.51 | - | -
diacylglycerol kinase (n-C14:1) | ATP + 1,2-Diacyl-sn-glycerol ditetradec-7-enoyl -> ADP + 1,2-ditetradec-7-enoyl-sn-glycerol 3-phosphate | cytosol | 2.7.1.107 | - | -
diacylglycerol kinase (n-C16:0) | ATP + 1,2-Diacyl-sn-glycerol dihexadecanoyl -> ADP + 1,2-dihexadecanoyl-sn-glycerol 3-phosphate | cytosol | 2.7.1.107 | - | -
CDP-diacylglycerol synthetase (n-C16:0) | CTP + 1,2-dihexadecanoyl-sn-glycerol 3-phosphate <-> PPi + CDP-1,2-dihexadecanoylglycerol | cytosol | 2.7.7.41 | - | -
Phosphatidylserine syntase (n-C16:0) | L-Serine + CDP-1,2-dihexadecanoylglycerol -> CMP + H+ + phosphatidylserine dihexadecanoyl | cytosol | 2.7.8.8 | - | -
Phosphatidylserine decarboxylase (n-C16:0) | 2 H+ + phosphatidylserine dihexadecanoyl <-> CO2 + phosphatidylethanolamine dihexadecanoyl | cytosol | 4.1.1.65 | - | -
Phospholipase A1 (phosphatidylethanolamine, n-C16:0) (periplasm) | H2O + phosphatidylethanolamine dihexadecanoyl -> H+ + Palmitate + 2-Acyl-sn-glycero-3-phosphoethanolamine (n-C16:0) | cytosol | 3.1.1.32 | - | -
Lysophospholipase L2 (2-acylglycerophosphoethanolamine, n-C16:0) | H2O + 2-Acyl-sn-glycero-3-phosphoethanolamine (n-C16:0) -> H+ + Palmitate + Glycerophosphoethanolamine | cytosol | 3.1.1.5 | - | -
Phospholipase A2 (phosphatidylethanolamine, n-C16:0) (periplasm) | H2O + phosphatidylethanolamine dihexadecanoyl -> H+ + Palmitate + 1-Acyl-sn-glycero-3-phosphoethanolamine hexadecanoyl | cytosol | 3.1.1.4 | - | -
Lysophospholipase L1 (2-acylglycerophosphoethanolamine, n-C16:0) (periplasm) | H2O + 1-Acyl-sn-glycero-3-phosphoethanolamine hexadecanoyl -> H+ + Palmitate + Glycerophosphoethanolamine | cytosol | 3.1.1.5 | - | -
Phospholipase A1 (phosphatidate, n-C16:0) (periplasm) | H2O + 1,2-dihexadecanoyl-sn-glycerol 3-phosphate -> H+ + Palmitate + 2-hexadecanoyl-sn-glycerol 3-phosphate | cytosol | 3.1.1.32 | - | -
Lysophospholipase L2 (2-acylglycerophosphotidate, n-C16:0) | H2O + 2-hexadecanoyl-sn-glycerol 3-phosphate -> H+ + Glycerol-3-phosphate + Palmitate | cytosol | 3.1.1.5 | - | -
Phospholipase A2 (phosphatidate, n-C16:0) (periplasm) | H2O + 1,2-dihexadecanoyl-sn-glycerol 3-phosphate -> H+ + Palmitate + 1-hexadecanoyl-sn-glycerol 3-phosphate | cytosol | 3.1.1.4 | - | -
1-hexadecanoyl-sn-glycerol 3-phosphate O-acyltransferase (n-C16:0) | Palmitoyl-ACP + 1-hexadecanoyl-sn-glycerol 3-phosphate -> ACP + 1,2-dihexadecanoyl-sn-glycerol 3-phosphate | cytosol | 2.3.1.51 | - | -
Lysophospholipase L1 (2-acylglycerophosphotidate, n-C16:0) (periplasm) | H2O + 1-hexadecanoyl-sn-glycerol 3-phosphate -> H+ + Glycerol-3-phosphate + Palmitate | cytosol | 3.1.1.5 | - | -
palmitoyl-1-acylglycerol-3-phosphate O-acyltransferase | Palmitoyl-CoA + 1-hexadecanoyl-sn-glycerol 3-phosphate -> CoA + 1,2-dihexadecanoyl-sn-glycerol 3-phosphate | cytosol | 2.3.1.51 | - | -
diacylglycerol kinase (n-C16:1) | ATP + 1,2-Diacyl-sn-glycerol dihexadec-9-enoyl -> ADP + 1,2-dihexadec-9-enoyl-sn-glycerol 3-phosphate | cytosol | 2.7.1.107 | - | -
CDP-diacylglycerol synthetase (n-C16:1) | CTP + 1,2-dihexadec-9-enoyl-sn-glycerol 3-phosphate <-> PPi + CDP-1,2-dihexadec-9-enoylglycerol | cytosol | 2.7.7.41 | - | -
Phosphatidylserine syntase (n-C16:1) | L-Serine + CDP-1,2-dihexadec-9-enoylglycerol -> CMP + H+ + phosphatidylserine dihexadec-9-enoyl | cytosol | 2.7.8.8 | - | -
Phosphatidylserine decarboxylase (n-C16:1) | 2 H+ + phosphatidylserine dihexadec-9-enoyl <-> CO2 + phosphatidylethanolamine dihexadec-9enoyl | cytosol | 4.1.1.65 | - | -
Phospholipase A1 (phosphatidylethanolamine, n-C16:1) (periplasm) | H2O + phosphatidylethanolamine dihexadec-9enoyl -> H+ + hexadecenoate + 2-Acyl-sn-glycero-3-phosphoethanolamine hexadec-9-enoyl | cytosol | 3.1.1.32 | - | -
Lysophospholipase L2 (2-acylglycerophosphoethanolamine, n-C16:1) | H2O + 2-Acyl-sn-glycero-3-phosphoethanolamine hexadec-9-enoyl -> H+ + Glycerophosphoethanolamine + hexadecenoate | cytosol | 3.1.1.5 | - | -
Phospholipase A2 (phosphatidylethanolamine, n-C16:1) (periplasm) | H2O + phosphatidylethanolamine dihexadec-9enoyl -> H+ + hexadecenoate + 1-Acyl-sn-glycero-3-phosphoethanolamine hexadec-9-enoyl | cytosol | 3.1.1.4 | - | -
Lysophospholipase L1 (2-acylglycerophosphoethanolamine, n-C16:1) (periplasm) | H2O + 1-Acyl-sn-glycero-3-phosphoethanolamine hexadec-9-enoyl -> H+ + Glycerophosphoethanolamine + hexadecenoate | cytosol | 3.1.1.5 | - | -
Phospholipase A1 (phosphatidate, n-C16:1) (periplasm) | H2O + 1,2-dihexadec-9-enoyl-sn-glycerol 3-phosphate -> H+ + hexadecenoate + 2-hexadec-9-enoyl-sn-glycerol 3-phosphate | cytosol | 3.1.1.32 | - | -
Lysophospholipase L2 (2-acylglycerophosphotidate, n-C16:1) | H2O + 2-hexadec-9-enoyl-sn-glycerol 3-phosphate -> H+ + Glycerol-3-phosphate + hexadecenoate | cytosol | 3.1.1.5 | - | -
Phospholipase A2 (phosphatidate, n-C16:1) (periplasm) | H2O + 1,2-dihexadec-9-enoyl-sn-glycerol 3-phosphate -> H+ + hexadecenoate + 1-hexadec-9-enoyl-sn-glycerol 3-phosphate | cytosol | 3.1.1.4 | - | -
1-hexadec-7-enoyl-sn-glycerol 3-phosphate O-acyltransferase (n-C16:1) | Hexadecenoyl-ACP + 1-hexadec-9-enoyl-sn-glycerol 3-phosphate -> ACP + 1,2-dihexadec-9-enoyl-sn-glycerol 3-phosphate | cytosol | 2.3.1.51 | - | -
Lysophospholipase L1 (2-acylglycerophosphotidate, n-C16:1) (periplasm) | H2O + 1-hexadec-9-enoyl-sn-glycerol 3-phosphate -> H+ + Glycerol-3-phosphate + hexadecenoate | cytosol | 3.1.1.5 | - | -
diacylglycerol kinase (n-C18:0) | ATP + 1,2-Diacyl-sn-glycerol dioctadecanoyl -> ADP + 1,2-dioctadecanoyl-sn-glycerol 3-phosphate | cytosol | 2.7.1.107 | - | -
diacylglycerol kinase (n-C18:1) | ATP + 1,2-Diacyl-sn-glycerol dioctadec-11-enoyl -> ADP + 1,2-dioctadec-11-enoyl-sn-glycerol 3-phosphate | cytosol | 2.7.1.107 | - | -
fatty-acid-CoA ligase (decanoate transport via vectoral Co-A coupling) | ATP + CoA + H+ + Decanoate -> PPi + AMP + Decanoyl-CoA | cytosol | 6.2.1.3 | - | -
fatty-acid-CoA ligase (hexanoate transport via vectoral Co-A coupling) | ATP + CoA + H+ + Hexanoate -> PPi + AMP + Hexanoyl-CoA | cytosol | 6.2.1.3 | - | -
fatty-acid-CoA ligase (octanoate transport via vectoral Co-A coupling) | ATP + CoA + H+ + octanoate -> PPi + AMP + Octanoyl-CoA | cytosol | 6.2.1.3 | - | -
Glycerophosphodiester phosphodiesterase (Glycerophosphoserine) | H2O + Glycerophosphoserine -> L-Serine + Glycerol-3-phosphate | cytosol | 3.1.4.46 | - | -
Phosphatidylserine syntase (Ecoli) | L-Serine + CDP-diacylglycerol -> CMP + phosphatidylserine (Ecoli) | cytosol | 2.7.8.8 | - | -
Phosphatidylserine decarboxylase (Ecoli) | H+ + phosphatidylserine (Ecoli) -> CO2 + Phosphatidylethanolamine (Ecoli) | cytosol | 4.1.1.65 | - | -
Lysyl-tRNA synthetase | ATP + L-Lysine + H+ + tRNA(Lys) -> PPi + AMP + L-Lysine-tRNA (Lys) | cytosol | 6.1.1.6 | - | -
murein L,D-carboxypeptidase (murein5px4p) (periplasm) | H2O + two disacharide linked murein units, pentapeptide crosslinked tetrapeptide (A2pm->D-ala) (middle of chain) <-> Ala-Ala + two disacharide linked murein units, tripeptide crosslinked tetrapeptide (A2pm->D-ala) (middle of chain) | cytosol | 3.4.17.13 | - | -
murein L,D-carboxypeptidase (murein5p5p) (periplasm) | H2O + two linked disacharide pentapeptide murein units (uncrosslinked, middle of chain) <-> Ala-Ala + two linked disacharide pentapeptide and tripeptide murein units (uncrosslinked, middle of chain) | cytosol | 3.4.17.13 | - | -
murein L,D-carboxypeptidase (murein5px3p) (periplasm) | H2O + two disacharide linked murein units, pentapeptide corsslinked tripeptide (A2pm->A2pm) (middle of chain) <-> Ala-Ala + two disacharide linked murein units, tripeptide crosslinked tripeptide (A2pm->A2pm) (middle of chain) | cytosol | 3.4.17.13 | - | -
5'-nucleotidase (dIMP) | H2O + dIMP -> Phosphate + H+ + Deoxyinosine | cytosol | 3.1.3.5 | - | -
Nucleoside triphosphate tripolyhydrolase | H2O + GTP -> H+ + Guanosine + Triphosphate | cytosol | 3.1.5.1 | - | -
Sulfate adenyltransferase | H2O + ATP + GTP + Sulfate -> Phosphate + PPi + GDP + APS | cytosol | 2.7.7.4 | - | -
UDP-N-acetyl-D-glucosamine pyrophosphohydrolase (periplasm) | H2O + UDP-N-acetylglucosamine -> UMP + N-Acetyl-D-glucosamine1-phosphate | cytosol | 3.6.1.45 | - | -
N-acetyl-D-glucosamine 1-phosphatase (periplasm) | H2O + N-Acetyl-D-glucosamine1-phosphate -> Phosphate + H+ + N-Acetyl-D-glucosamine | cytosol | 3.1.3.10 | - | -
ATP:N-acetyl-D-glucosamine 1-phosphotransferase | ATP + N-Acetyl-D-glucosamine <-> ADP + N-Acetyl-D-glucosamine1-phosphate | cytosol | 2.7.1.162 | - | -
UDP-N-acetylglucosamine diphosphorylase | UTP + N-Acetyl-D-glucosamine1-phosphate <-> PPi + UDP-N-acetyl-D-galactosamine | cytosol | 2.7.7.23 | - | -
UDP-N-acetyl-D-galactosamine:D-glucuronyl-N-acetyl-1,3-beta-D- | UDP-N-acetyl-D-galactosamine + D-Glucuronyl-N-acetyl-1,3-beta-D-galactosaminylproteoglycan <-> UDP + N-Acetyl-beta-D-galactosaminyl-1,4-beta-D-glucuronyl-N-acetyl-1,3- beta-D-galactosaminylproteoglycan | cytosol | 2.4.1.175 | - | -
UDP-N-acetyl-D-galactosamine pyrophosphohydrolase (periplasm) | H2O + UDP-N-acetyl-D-galactosamine -> UMP + N-Acetyl-D-galactosamine 1-phosphate | cytosol | 3.6.1.45 | - | -
N-acetyl-D-galactosamine 1-phosphatase (periplasm) | H2O + N-Acetyl-D-galactosamine 1-phosphate -> Phosphate + H+ + N-Acetyl-D-chondrosamine | cytosol | 3.1.3.10 | - | -
UDPgalactose pyrophosphohydrolase | H2O + UDP-galactose -> UMP + D-Galactose 1-phosphate | cytosol | 3.6.1.45 | - | -
D-galactose 1-phosphatase | H2O + D-Galactose 1-phosphate -> Phosphate + H+ + Galactose | cytosol | 3.1.3.10 | - | -
UDP-D-glucuronate pyrophosphohydrolase (periplasm) | H2O + UDPglucuronate -> UMP + D-Glucuronate 1-phosphate | cytosol | 3.6.1.45 | - | -
L-sorbitol dehydrogenase (L-sorbose-producing) | NADH + H+ + L-Sorbose -> NAD + D-Gulitol | cytosol | 1.1.1.14 | - | -
1,4-alpha-glucan branching enzyme | Amylose <-> Glycogen | cytosol | 2.4.1.18 | - | -
cpd00155 phosphorylase | Phosphate + H+ + Glycogen <-> Glucose-1-phosphate + glycogen(n-1) | cytosol | 2.4.1.1 | - | -
glycogen phosphorylase | Phosphate + H+ + branching glycogen <-> Glucose-1-phosphate + glycogen(n-1)branch | cytosol | 2.4.1.1 | - | -
glycogen synthase (ADPGlc) | ADPglucose + glycogen(n-1) <-> ADP + Glycogen | cytosol | 2.4.1.21 | - | -
1,4-alpha-glucan branching enzyme (glycogen -> bglycogen) | Glycogen <-> branching glycogen | cytosol | 2.4.1.18 | - | -
glycogen synthase (UDPGlc) | UDP-glucose + glycogen(n-1) <-> UDP + Glycogen | cytosol | 2.4.1.11 | - | -
glutamate-5-semialdehyde dehydrogenase | NADH + L-Glutamyl 5-phosphate <-> NAD + Phosphate + L-Glutamate5-semialdehyde | cytosol | 1.2.1.41 | - | -
fatty-acid--CoA ligase (n-C26:0), peroxisomal | ATP + CoA + H+ + hexacosanoate -> PPi + AMP + Hexacosanoyl-CoA | cytosol | 6.2.1.3 | - | -
fatty-acid--CoA ligase (n-C24:0), peroxisomal | ATP + CoA + H+ + tetracosanoate -> PPi + AMP + Lignoceroyl-CoA | cytosol | 6.2.1.3 | - | -
fatty-acid--CoA ligase (octadecynoate) | ATP + CoA + H+ + octadecynoate -> PPi + AMP + Octadecynoyl-CoA | cytosol | 6.2.1.3 | - | -
NADH dehydrogenase, mitochondrial | NADH + H+ + Ubiquinone-6 -> NAD + Ubiquinol-6 | cytosol | 1.6.99.3 | - | -
biotin synthase | S + Dethiobiotin -> 2 H+ + BIOT | cytosol | 2.8.1.6 | - | -
ATP adenylyltransferase | GDP + GTP <-> Phosphate + H+ + GppppG | cytosol | 2.7.7.53 | - | -
ATP adenylyltransferase | Phosphate + H+ + P1-(5'-adenosyl),P4-(5'-guanosyl) tetraphosphate -> ADP + GTP | cytosol | 2.7.7.53 | - | -
mevalonate kinase (ctp) | CTP + Mevalonic acid -> CDP + 5-phosphomevalonate | cytosol | 2.7.1.36 | - | -
4-amino-5-hydroxymethyl-2-methylpyrimidine synthetase | AIR -> Phosphate + Glycolaldehyde + Toxopyrimidine | cytosol | - | - | -
cytosine 5-methyltransferase | S-Adenosyl-L-methionine + Cytosine -> S-Adenosyl-homocysteine + H+ + 5-Methylcytosine | cytosol | 2.1.1.37 | - | -
dihydroxy-acid dehydratase (2,3-dihydroxy-3-methylpentanoate) | 2,3-Dihydroxy-3-methylvalerate -> H2O + (R)-2-Oxo-3-methylpentanoate | cytosol | 4.2.1.9 | - | -
alpha-amylase | Starch <-> Dextrin | cytosol | 3.2.1.1 | - | -
Salicin 6-phosphate glucohydrolase | H2O + Salicin-6P -> D-glucose-6-phosphate + Saligenin | cytosol | 3.2.1.86 | - | -
fatty-acid--CoA ligase (Iso-C16:1) | ATP + CoA + Fatty acid (Iso-C16:1) -> PPi + AMP + Iso-C16:1 CoA | cytosol | 6.2.1.3 | - | -
fatty-acid--CoA ligase (anteiso-C17:1) | ATP + CoA + Fatty acid (Anteiso-C17:1) -> PPi + AMP + Anteiso-C17:1 CoA | cytosol | 6.2.1.3 | - | -
fatty-acid--CoA ligase (Iso-C17:1) | ATP + CoA + Fatty acid (Iso-C17:1) -> PPi + AMP + Iso-C17:1 CoA | cytosol | 6.2.1.3 | - | -
dCMP deaminase (CMP) | H2O + CMP + H+ -> NH3 + UMP | cytosol | 3.5.4.12 | - | -
NAD kinase (GTP) | NAD + GTP -> NADP + GDP | cytosol | 2.7.1.23 | - | -
NAD kinase (dGTP) | NAD + dGTP -> NADP + dGDP | cytosol | 2.7.1.23 | - | -
rxn90002 | H+ + 3-Phosphoglycerate + dGTP <-> 1,3-Bisphospho-D-glycerate + dGDP | cytosol | 2.7.2.3 | - | -
rxn90003 | H+ + dATP + 3-Phosphoglycerate <-> dADP + 1,3-Bisphospho-D-glycerate | cytosol | 2.7.2.3 | - | -
NAD kinase (dTTP) | NAD + TTP -> NADP + dTDP | cytosol | 2.7.1.23 | - | -
cob(I)alamin adenosyltransferase | H2O + ATP + Cbl <-> Phosphate + PPi + Calomide | cytosol | 2.5.1.17 | - | -
Phosphatidylglycerol phosphate phosphatase (Ecoli) | H2O + Phosphatidylglycerophosphate -> Phosphate + H+ + Phospatidylglycerol (Ecoli) | cytosol | 3.1.3.27 | - | -
CDP-glycerol:poly(glycerophosphate) glycerophosphotransferase | 45 CDPglycerol + N-Acetyl-beta-D-mannosaminyl-1,4-N-acetyl-D- glucosaminyldiphosphoundecaprenol -> 45 CMP + Prenol-45n teichoic acid | cytosol | 2.7.8.12 | - | -
Poly(glycerol-phosphate) alpha-glucosyltransferase | 45 UDP-glucose + Prenol-45n teichoic acid -> 45 UDP + Prenol-45n teichoic acid-glucose substituted | cytosol | 2.4.1.52 | - | -
isoheptadecanoyl-phosphatidylserine decarboxylase | CO2 + Diisoheptadecanoylphosphatidylethanolamine -> 2 H+ + Diisoheptadecanoylphosphatidylserine | cytosol | 4.1.1.65 | - | -
anteisoheptadecanoyl-phosphatidylserine decarboxylase | CO2 + Dianteisoheptadecanoylphosphatidylethanolamine -> 2 H+ + Dianteisoheptadecanoylphosphatidylserine | cytosol | 4.1.1.65 | - | -
isotetradecanoyl-phosphatidylserine decarboxylase | CO2 + Diisotetradecanoylphosphatidylethanolamine -> 2 H+ + Diisotetradecanoylphosphatidylserine | cytosol | 4.1.1.65 | - | -
isopentadecanoyl-phosphatidylserine decarboxylase | CO2 + Diisopentadecanoylphosphatidylethanolamine -> 2 H+ + Diisopentadecanoylphosphatidylserine | cytosol | 4.1.1.65 | - | -
anteisopentadecanoyl-phosphatidylserine decarboxylase | CO2 + Dianteisopentadecanoylphosphatidylethanolamine -> 2 H+ + Dianteisopentadecanoylphosphatidylserine | cytosol | 4.1.1.65 | - | -
isohexadecanoyl-phosphatidylserine decarboxylase | CO2 + Diisohexadecanoylphosphatidylethanolamine -> 2 H+ + Diisohexadecanoylphosphatidylserine | cytosol | 4.1.1.65 | - | -
isoheptadecanoyl-Diacylglycerol kinase | ATP + 1,2-Diisoheptadecanoyl-sn-glycerol -> ADP + 1,2-diisoheptadecanoyl-sn-glycerol 3-phosphate | cytosol | 2.7.1.107 | - | -
anteisoheptadecanoyl-Diacylglycerol kinase | ATP + 1,2-Dianteisoheptadecanoyl-sn-glycerol -> ADP + 1,2-dianteisoheptadecanoyl-sn-glycerol 3-phosphate | cytosol | 2.7.1.107 | - | -
isotetradecanoyl-Diacylglycerol kinase | ATP + 1,2-Diisotetradecanoyl-sn-glycerol -> ADP + 1,2-diisotetradecanoyl-sn-glycerol 3-phosphate | cytosol | 2.7.1.107 | - | -
isopentadecanoyl-Diacylglycerol kinase | ATP + 1,2-Diisopentadecanoyl-sn-glycerol -> ADP + 1,2-diisopentadecanoyl-sn-glycerol 3-phosphate | cytosol | 2.7.1.107 | - | -
anteisopentadecanoyl-Diacylglycerol kinase | ATP + 1,2-Dianteisopentadecanoyl-sn-glycerol -> ADP + 1,2-dianteisopentadecanoyl-sn-glycerol 3-phosphate | cytosol | 2.7.1.107 | - | -
isohexadecanoyl-Diacylglycerol kinase | ATP + 1,2-Diisohexadecanoyl-sn-glycerol -> ADP + 1,2-diisohexadecanoyl-sn-glycerol 3-phosphate | cytosol | 2.7.1.107 | - | -
palmitoyl-lipoteichoic acid synthesis (n=24), linked, unsubstituted | 24 CDPglycerol + Diglucosyl-1,2 dipalmitoylglycerol -> 24 CMP + Palmitoyllipoteichoic acid (n=24), linked, unsubstituted | cytosol | 2.7.8.12 | - | -
palmitoyl-lipoteichoic acid synthesis (n=24), linked, glucose substituted | 24 UDP-glucose + Palmitoyllipoteichoic acid (n=24), linked, unsubstituted -> 24 UDP + Palmitoyllipoteichoic acid (n=24), linked, glucose substituted | cytosol | 2.4.1.52 | - | -
myristoyl-lipoteichoic acid synthesis (n=24), linked, unsubstituted | 24 CDPglycerol + Diglucosyl-1,2 dimyristoylglycerol -> 24 CMP + Myristoyllipoteichoic acid (n=24), linked, unsubstituted | cytosol | 2.7.8.12 | - | -
myristoyl-lipoteichoic acid synthesis (n=24), linked, glucose substituted | 24 UDP-glucose + Myristoyllipoteichoic acid (n=24), linked, unsubstituted -> 24 UDP + Myristoyllipoteichoic acid (n=24), linked, glucose substituted | cytosol | 2.4.1.52 | - | -
stearoyl-lipoteichoic acid synthesis (n=24), linked, unsubstituted | 24 CDPglycerol + Diglucosyl-1,2 distearoylglycerol -> 24 CMP + Stearoyllipoteichoic acid (n=24), linked, unsubstituted | cytosol | 2.7.8.12 | - | -
stearoyl-lipoteichoic acid synthesis (n=24), linked, glucose substituted | 24 UDP-glucose + Stearoyllipoteichoic acid (n=24), linked, unsubstituted -> 24 UDP + Stearoyllipoteichoic acid (n=24), linked, glucose substituted | cytosol | 2.4.1.52 | - | -
isoheptadecanoyl-lipoteichoic acid synthesis (n=24), linked, unsubstituted | 24 CDPglycerol + Diglucosyl-1,2 diisoheptadecanoylglycerol -> 24 CMP + Isoheptadecanoyllipoteichoic acid (n=24), linked, unsubstituted | cytosol | 2.7.8.12 | - | -
isoheptadecanoyl-lipoteichoic acid synthesis (n=24), linked, glucose substituted | 24 UDP-glucose + Isoheptadecanoyllipoteichoic acid (n=24), linked, unsubstituted -> 24 UDP + Isoheptadecanoyllipoteichoic acid (n=24), linked, glucose substituted | cytosol | 2.4.1.52 | - | -
anteisoheptadecanoyl-lipoteichoic acid synthesis (n=24), linked, unsubstituted | 24 CDPglycerol + Diglucosyl-1,2 dianteisoheptadecanoylglycerol -> 24 CMP + Anteisoheptadecanoyllipoteichoic acid (n=24), linked, unsubstituted | cytosol | 2.7.8.12 | - | -
anteisoheptadecanoyl-lipoteichoic acid synthesis (n=24), linked, glucose substituted | 24 UDP-glucose + Anteisoheptadecanoyllipoteichoic acid (n=24), linked, unsubstituted -> 24 UDP + Anteisoheptadecanoyllipoteichoic acid (n=24), linked, glucose substituted | cytosol | 2.4.1.52 | - | -
isotetradecanoyl-lipoteichoic acid synthesis (n=24), linked, unsubstituted | 24 CDPglycerol + Diglucosyl-1,2 diisotetradecanoylglycerol -> 24 CMP + Isotetradecanoyllipoteichoic acid (n=24), linked, unsubstituted | cytosol | 2.7.8.12 | - | -
isotetradecanoyl-lipoteichoic acid synthesis (n=24), linked, glucose substituted | 24 UDP-glucose + Isotetradecanoyllipoteichoic acid (n=24), linked, unsubstituted -> 24 UDP + Isotetradecanoyllipoteichoic acid (n=24), linked, glucose substituted | cytosol | 2.4.1.52 | - | -
isopentadecanoyl-lipoteichoic acid synthesis (n=24), linked, unsubstituted | 24 CDPglycerol + Diglucosyl-1,2 diisopentadecanoylglycerol -> 24 CMP + Isopentadecanoyllipoteichoic acid (n=24), linked, unsubstituted | cytosol | 2.7.8.12 | - | -
isopentadecanoyl-lipoteichoic acid synthesis (n=24), linked, glucose substituted | 24 UDP-glucose + Isopentadecanoyllipoteichoic acid (n=24), linked, unsubstituted -> 24 UDP + Isopentadecanoyllipoteichoic acid (n=24), linked, glucose substituted | cytosol | 2.4.1.52 | - | -
anteisopentadecanoyl-lipoteichoic acid synthesis (n=24), linked, unsubstituted | 24 CDPglycerol + Diglucosyl-1,2 dianteisopentadecanoylglycerol -> 24 CMP + Anteisopentadecanoyllipoteichoic acid (n=24), linked, unsubstituted | cytosol | 2.7.8.12 | - | -
anteisopentadecanoyl-lipoteichoic acid synthesis (n=24), linked, glucose substituted | 24 UDP-glucose + Anteisopentadecanoyllipoteichoic acid (n=24), linked, unsubstituted -> 24 UDP + Anteisopentadecanoyllipoteichoic acid (n=24), linked, glucose substituted | cytosol | 2.4.1.52 | - | -
isohexadecanoyl-lipoteichoic acid synthesis (n=24), linked, unsubstituted | 24 CDPglycerol + Diglucosyl-1,2 diisohexadecanoylglycerol -> 24 CMP + Isohexadecanoyllipoteichoic acid (n=24), linked, unsubstituted | cytosol | 2.7.8.12 | - | -
isohexadecanoyl-lipoteichoic acid synthesis (n=24), linked, glucose substituted | 24 UDP-glucose + Isohexadecanoyllipoteichoic acid (n=24), linked, unsubstituted -> 24 UDP + Isohexadecanoyllipoteichoic acid (n=24), linked, glucose substituted | cytosol | 2.4.1.52 | - | -
fatty-acid--CoA ligase (Iso-C14:0) | ATP + CoA + H+ + fa1 -> PPi + AMP + Iso-C14:0 CoA | cytosol | 6.2.1.3 | - | -
fatty-acid--CoA ligase (anteiso-C15:0) | ATP + CoA + H+ + fa4 -> PPi + AMP + Anteiso-C15:0 CoA | cytosol | 6.2.1.3 | - | -
fatty-acid--CoA ligase (Iso-C15:0) | ATP + CoA + H+ + fa3 -> PPi + AMP + Iso-C15:0 CoA | cytosol | 6.2.1.3 | - | -
fatty-acid--CoA ligase (Iso-C16:0) | ATP + CoA + H+ + fa6 -> PPi + AMP + Iso-C16:0 CoA | cytosol | 6.2.1.3 | - | -
fatty-acid--CoA ligase (anteiso-C17:0) | ATP + CoA + H+ + fa12 -> PPi + AMP + Anteiso-C17:0 CoA | cytosol | 6.2.1.3 | - | -
fatty-acid--CoA ligase (Iso-C17:0) | ATP + CoA + H+ + fa11 -> PPi + AMP + Iso-C17:0 CoA | cytosol | 6.2.1.3 | - | -
S-Adenosyl-L-methionine:tRNA (guanine-N1-)-methyltransferase | S-Adenosyl-L-methionine + tRNA guanine -> S-Adenosyl-homocysteine + H+ + tRNA containing N1-methylguanine | cytosol | 2.1.1.31 | - | -
S-Adenosyl-L-methionine:tRNA (guanine-N7-)-methyltransferase | S-Adenosyl-L-methionine + tRNA guanine -> S-Adenosyl-homocysteine + tRNA containing N7-methylguanine | cytosol | 2.1.1.33 | - | -
S-Adenosyl-L-methionine:tRNA (guanosine-2'-O-)-methyltransferase | S-Adenosyl-L-methionine + tRNA guanine -> S-Adenosyl-homocysteine + H+ + tRNA containing 2'-O-methylguanosine | cytosol | 2.1.1.34 | - | -
rxn11599 | H2O + Penicillin G -> H+ + Benzylpenicilloic acid | cytosol | 3.5.2.6 | - | -
4-(phosphonooxy)threonine:NAD oxidoreductase | NAD + 4-(Phosphonooxy)-threonine <-> NADH + CO2 + 3-Amino-2-oxopropyl phosphate | cytosol | 1.1.1.262 | - | -
Plasmenylcholine 2-acylhydrolase | H2O + Plasmenylcholine -> Carboxylic acid + H+ + 1-Alkenylglycerophosphocholine | cytosol | 3.1.1.4 | - | -
ferrochelatase | Fe2+ + Protoporphyrin <-> Heme + 2 H+ | cytosol | - | - | -
adenine phosphoribosyltransferase | PPi + AICAR <-> PRPP + C04051 | cytosol | 2.4.2.7 | - | -
3-Hydroxybutyryl-CoA-hydratase | H2O + Crotonyl-CoA <-> 3-Hydroxybutyryl-CoA | cytosol | - | - | -
3-Hydroxybutyryl-CoA-reductase | NAD + 3-Hydroxybutyryl-CoA <-> NADH + H+ + Acetoacetyl-CoA | cytosol | - | - | -
ferredoxin-NADP reductase | NADP + H+ + ferrodoxin (reduced form 4:2) <-> NADPH + ferrodoxin (oxidized form 4:2) | cytosol | 1.18.1.2 | - | -
NADH dehydrogenase (methylmenaquinone7 & no proton) | NADH + H+ + methylmenaquinone 7 -> NAD + methymenaquinol 7 | cytosol | 1.6.99.3 | - | -
proline oxidase | L-Proline + Ubiquinone-8 -> H+ + 1-Pyrroline-5-carboxylate + Ubiquinol-8 | cytosol | 1.5.1.2 | - | -
Spermidine dehydrogenase | 4-Aminobutanal + 1,3-Propanediamine + FADH2 -> H2O + FAD + Spermidine | cytosol | - | - | -
Peptidoglycan subunit synthesis | 2 Undecaprenyl-diphospho-N-acetylmuramoyl--N-acetylglucosamine-L-ala-D-glu-meso-2-6-diaminopimeloyl-D-ala-D-ala -> 2 H+ + 2 Bactoprenyl diphosphate + two linked disacharide pentapeptide murein units (uncrosslinked, middle of chain) | cytosol | - | - | -
[enzyme]-S-sulfanylcysteine:tRNA-uridine sulfurtransferase(ATP-hydrolysing) | ATP + tRNA uridine + C15812 <-> PPi + AMP + C15811 + tRNA containing s2U | cytosol | 2.8.1.4 | - | -
ATP:[protein]-L-tyrosine O-phosphotransferase (receptor-type) | ATP + Protein tyrosine -> ADP + Protein tyrosine phosphate | cytosol | 2.7.10.1, 2.7.10.2, 2.7.12.1, 2.7.12.2 | - | -
Protein-tyrosine-phosphate phosphohydrolase | H2O + Protein tyrosine phosphate -> Phosphate + H+ + Protein tyrosine | cytosol | 3.1.3.48 | - | -
flavodoxin reductase (NADPH) | NADPH + H+ + flavodoxin (oxidized) <-> NADP + flavodoxin (reduced) | cytosol | 1.18.1.2 | - | -
ribonucleoside-triphosphate reductase (ATP) (flavodoxin) | ATP + flavodoxin (reduced) <-> H2O + dATP + flavodoxin (oxidized) | cytosol | - | - | -
ribonucleoside-triphosphate reductase (CTP) (flavodoxin) | CTP + flavodoxin (reduced) <-> H2O + dCTP + flavodoxin (oxidized) | cytosol | - | - | -